Organism: Martinezella multihospitum. Proteins placed by automatic annotation (unreviewed entries).

Sub-pathway: dimethylallyl diphosphate from (2E)-4-hydroxy-3-methylbutenyl diphosphate
Step 1 of 1: 4-hydroxy-3-methylbut-2-enyl diphosphate reductase (EC 1.17.7.4). Genes: ispH (GA0061103_2812, A0A1C3UXE0)
  isopentenyl diphosphate + 2 oxidized [2Fe-2S]-[ferredoxin] + H2O = (2E)-4-hydroxy-3-methylbut-2-enyl diphosphate + 2 reduced [2Fe-2S]-[ferredoxin] + 2 H(+) [RHEA:24488]
  dimethylallyl diphosphate + 2 oxidized [2Fe-2S]-[ferredoxin] + H2O = (2E)-4-hydroxy-3-methylbut-2-enyl diphosphate + 2 reduced [2Fe-2S]-[ferredoxin] + 2 H(+) [RHEA:24825]

Pathway: dimethylallyl diphosphate biosynthesis (isoprenoid biosynthesis) in Martinezella multihospitum.
